One subsystem of EMBL GEMs Kushneria aurantia DSM 21353, a genome-scale metabolic model of Kushneria aurantia DSM 21353: 6 reactions and 9 genes.
The model file names no subsystems; reactions are grouped by the subsystem or pathway that their identifiers have in BiGG, VMH, KEGG or MetaCyc, so a group may be only a fragment of its pathway.

1. Methylglyoxal synthase, EC 4.2.3.3
   Dihydroxyacetone phosphate -> Methylglyoxal + Phosphate  (cytosol)
   Genes: WP_083920827.1 (can also be spontaneous)

2. Aldose reductase (methylglyoxal), EC 1.1.1.-
   H+ + Methylglyoxal + NADPH -> Acetol + NADP+  (cytosol)
   Genes: WP_019950053.1 or WP_019950819.1 or WP_019951777.1 or WP_019952634.1

3. D-Lactaldehyde:NAD+ 1-oxidoreductase, EC 1.1.1.79
   H+ + Methylglyoxal + NADH -> D-Lactaldehyde + NAD+  (cytosol)
   Genes: WP_019952934.1

4. L-Lactaldehyde:NADP+ 1-oxidoreductase, EC 1.2.1.49
   H+ + Methylglyoxal + NADPH -> L-Lactaldehyde + NADP+  (cytosol)

5. Lactoylglutathione lyase, EC 4.4.1.5
   Reduced glutathione + Methylglyoxal -> (R)-S-Lactoylglutathione  (cytosol)
   Genes: WP_019952863.1 or WP_019953262.1

6. Hydroxyacylglutathione hydrolase, EC 3.1.2.6
   H2O + (R)-S-Lactoylglutathione -> Reduced glutathione + H+ + D-Lactate  (cytosol)
   Genes: WP_026351690.1

Subsystem: Methylglyoxal Metabolism